EMBL GEMs Derxia gummosa DSM 723: Methylglyoxal Metabolism
Organism: Derxia gummosa DSM 723
4 reactions and 6 genes.
The model file names no subsystems; reactions are grouped by the subsystem or pathway that their identifiers have in BiGG, VMH, KEGG or MetaCyc, so a group may be only a fragment of its pathway.

- Dihydroxyacetone phosphate => Methylglyoxal + Phosphate in the cytosol. Methylglyoxal synthase (EC 4.2.3.3), encoded by WP_084545141.1 (can also be spontaneous).
- H+ + Methylglyoxal + Nicotinamide adenine dinucleotide phosphate - reduced => Acetol + Nicotinamide adenine dinucleotide phosphate in the cytosol. Aldose reductase (methylglyoxal) (EC 1.1.1.-), encoded by WP_028310892.1.
- Reduced glutathione + Methylglyoxal => (R)-S-Lactoylglutathione in the cytosol. Lactoylglutathione lyase (EC 4.4.1.5), encoded by WP_028311172.1 or WP_028313123.1.
- H2O + (R)-S-Lactoylglutathione => Reduced glutathione + H+ + D-Lactate in the cytosol. Hydroxyacylglutathione hydrolase (EC 3.1.2.6), encoded by WP_028310148.1 or WP_028311093.1.